Propanoate metabolism - Paenibacillus polysaccharolyticus WG01
KEGG pathway ppos00640
Organism: Paenibacillus polysaccharolyticus WG01
Derived from the reference map by orthology, which does not show that the pathway is active here.
Only part of this genome's gene assignments is listed here.
Class: Metabolism > Carbohydrate metabolism

Reactions
- Propanoyl-CoA <=> Propionyladenylate. Propionyladenylate + CoA <=> AMP + Propanoyl-CoA (R00926, EC 6.2.1.1). Catalysed by acetyl-CoA synthetase: acsA (ACBP56_38090).
- Propionyladenylate <=> Propanoate. ATP + Propanoate <=> Diphosphate + Propionyladenylate (R01354, EC 6.2.1.1). Catalysed by acetyl-CoA synthetase: acsA.
- Thiamin diphosphate + 2-Oxobutanoate => 2-(alpha-Hydroxypropyl)thiamine diphosphate. 2-Oxobutanoate + Thiamin diphosphate <=> 2-(alpha-Hydroxypropyl)thiamine diphosphate + CO2 (R10996, EC 1.2.4.4). Catalysed by 2-oxoisovalerate dehydrogenase E1 component subunit alpha: bfmBAA (ACBP56_36190).
- 2-(alpha-Hydroxypropyl)thiamine diphosphate + Enzyme N6-(lipoyl)lysine <=> Enzyme N6-(S-propyldihydrolipoyl)lysine + Thiamin diphosphate (R10997, EC 1.2.4.4). Catalysed by 2-oxoisovalerate dehydrogenase E1 component subunit alpha: bfmBAA.
- Acetyl-CoA => Malonyl-CoA. ATP + Acetyl-CoA + HCO3- <=> ADP + Orthophosphate + Malonyl-CoA (R00742, EC 6.4.1.2). Catalysed by acetyl-CoA carboxylase, biotin carboxylase subunit: accC (ACBP56_36470).
- Succinate <=> Succinyl-CoA. ATP + Succinate + CoA <=> ADP + Orthophosphate + Succinyl-CoA (R00405, EC 6.2.1.5). Catalysed by succinyl-CoA synthetase alpha subunit: sucD (ACBP56_21750); succinyl-CoA synthetase beta subunit: sucC (ACBP56_21740).
